# Solute transport > carrier-mediated transport > MFS superfamily > N-acetylglucosamine transporter (NGT)

Organism: Beta vulgaris
Source: MapMan bin assignment (PLAZA 5.0)

Genes assigned to this bin (1):
- EL10Ac3g05140

Identifier: 24.2.2.11
Parent bin: Solute transport > carrier-mediated transport > MFS superfamily
